L-cysteine biosynthesis in Methylophaga frappieri

Class: Amino-acid biosynthesis. Proteins placed by automatic annotation (unreviewed entries).

Sub-pathway: L-cysteine from L-serine
Step 2 of 2: cysteine synthase (EC 2.5.1.47). Genes: Q7C_413 (I1YF95)
  O-acetyl-L-serine + hydrogen sulfide = L-cysteine + acetate [RHEA:14829]
